Propanoyl-CoA degradation in Methylobacterium terricola

Class: Metabolic intermediate metabolism. Proteins placed by automatic annotation (unreviewed entries).

Sub-pathway: succinyl-CoA from propanoyl-CoA
Step 1 of 3: propionyl-CoA carboxylase (EC 6.4.1.3). Genes: FF100_06905 (A0A5C4LLF3)
  propanoyl-CoA + hydrogencarbonate + ATP = (S)-methylmalonyl-CoA + ADP + phosphate + H(+) [RHEA:23720]
